Organism: Photobacterium carnosum. Proteins placed by automatic annotation (unreviewed entries).

Sub-pathway: pyridoxal 5'-phosphate from pyridoxal
Step 1 of 1: pyridoxal kinase (EC 2.7.1.35). Genes: pdxY (CIK00_10610, A0A2N4USA1)
  pyridoxal + ATP = pyridoxal 5'-phosphate + ADP + H(+) [RHEA:10224]

Sub-pathway: pyridoxal 5'-phosphate from pyridoxine 5'-phosphate
Step 1 of 1: pyridoxal 5'-phosphate synthase (EC 1.4.3.5). Genes: pdxH (CIK00_19540, A0A2N4UMJ3)
  pyridoxine 5'-phosphate + O2 = pyridoxal 5'-phosphate + H2O2 [RHEA:15149]
  pyridoxamine 5'-phosphate + O2 + H2O = pyridoxal 5'-phosphate + H2O2 + NH4(+) [RHEA:15817]

Pathway: pyridoxal 5'-phosphate salvage (cofactor metabolism) in Photobacterium carnosum.
